Nitrotoluene degradation in Pseudolactococcus plantarum NBRC 100936
Subsystem of 1348632.3 (emmamglass/ProbioticsAndWomensHealth), a genome-scale metabolic model of Pseudolactococcus plantarum NBRC 100936. It holds 3 reactions and 2 genes.
The model file names no subsystems; reactions are grouped by the subsystem or pathway that their identifiers have in BiGG, VMH, KEGG or MetaCyc, so a group may be only a fragment of its pathway.
Identifiers like lut:Lupro_12830 are KEGG genes, often of other species, which seem to stand in for this genome's matching genes.

reaction | equation | compartment | EC | gene rule | PMID
rxn07804 | Trinitrotoluene + 2 NADPH + 2 H+ ⇌ 4-Hydroxylamino-2,6-dinitrotoluene + H2O + 2 NADP | cytosol | 1.-.-.- | lut:Lupro_12830 or ppu:PP_2432 | -
rxn07807 | 2 NADH + 2 H+ + Trinitrotoluene ⇌ H2O + 2 NAD + 4-Hydroxylamino-2,6-dinitrotoluene | cytosol | 1.-.-.- | lut:Lupro_12830 or ppu:PP_2432 | -
rxn07832 | 2 NADH + 2 H+ + Trinitrotoluene ⇌ 2-Hydroxylamino-4,6-dinitrotoluene + H2O + 2 NAD | cytosol | 1.-.-.- | lut:Lupro_12830 or ppu:PP_2432 | -